cis-vaccenate biosynthesis

Organism: Arabidopsis lyrata
Source: AlyrataCyc enzyme list, placed on PMN pathways by enzyme name (computationally predicted pathway/genome database)

Identifier: PWY-5973
Synonyms: cis vaccenic acid acid biosynthesis
Pathway class: Unsaturated Fatty Acid Biosynthesis
Linked pathways: a palmitoleoyl-[acp] -> palmitoleate biosynthesis I (from (5Z)-dodec-5-enoate); a cis-vaccenoyl-[acp] -> CDP-diacylglycerol biosynthesis II
Evidence in the reference record: experimental

Summary (from the reference record of this pathway):
The only unsaturated fatty acids found in Escherichia coli, palmitoleate and cis-vaccenate, comprise about one-half the fatty acid content of the organism. The proportion of unsaturated fatty acids is known to increase in Escherichia coli with lower growth temperature, a phenomenon found in most organisms that provides a mechanism for adjusting the lipid phase transition of the membrane phospholipids to differing temperatures. β-ketoacyl-ACP synthase II is the only enzyme that can catalyze the conversion of palmitoleate to cis-vaccenate, and is believed to play a major role in the thermal regulation of fatty acid composition of the membrane phospholipids of Escherichia coli [PMID 6988423]. β-ketoacyl-ACP synthase II is one of three β-ketoacyl-ACP synthases (KAS) in Escherichia coli: β-ketoacyl-ACP synthase I, β-ketoacyl-ACP synthase II and β-ketoacyl-ACP synthase III, encoded by fabB, fabF and fabH, respectively. It has been shown that β-ketoacyl-ACP synthase II is more active at low temperatures (relative to the overall rate of fatty acid synthesis) than at high temperatures [PMID 7002930]. This relative increase results in the production of cis-vaccenate rather than palmitoleate. Furthermore, because the former (but not the later) can be incorporated into both positions of sn-glycerol 3-phosphate, the synthesis of diunsaturated phospholipids occurs and the thermotrophic phase transition of the membrane phospholipids is lowered [PMID 6988423]. Some plant species such as Asclepias syriaca and Dolichandra unguis-cati (Doxantha unguis-cati L.) produce relatively high levels of palmitoleate and cis-vaccenate in their seed oils. The plastidal synthesis of cis-vaccenate from palmitoleate via KASII is thought to be similar to that of the Escherichia coli pathway (in [PMID 20943853]). KAS II enzymes (EC 2.3.1.179) have been characterized in Brassica napus [PMID 11442062] and Spinacia oleracea [PMID 6756317], and a NADH-dependent enoyl-ACP reductase (EC 1.3.1.9) has been characterized in these and several other plant species [PMID 6756317, 1912503, 7075600, 7125663].

Reactions in order:
1. a palmitoleoyl-[acp] + a malonyl-[acp] + H+ => an (11Z)-3-oxooctadec-11-enoyl-[acp] + CO2 + a soluble [acyl-carrier protein] (EC 2.3.1.179; 2.3.1.179-RXN)
   enzyme: 3-oxo-cis-vaccenoyl-[acp] synthase, encoded by AL2G34850, AL1G31840
2. an (11Z)-3-oxooctadec-11-enoyl-[acp] + NADPH + H+ => a (3R,11Z)-3-hydroxyoctadec-11-enoyl-[acp] + NADP+ (EC 1.1.1.100; RXN-9556)
   no enzyme is linked to this step in the database
3. a (3R,11Z)-3-hydroxyoctadec-11-enoyl-[acp] => a (2E,11Z)-octadeca-2,11-dienoyl-[acp] + H2O (EC 4.2.1.59; RXN-9557)
   no enzyme is linked to this step in the database
4. a (2E,11Z)-octadeca-2,11-dienoyl-[acp] + NADH + H+ => a cis-vaccenoyl-[acp] + NAD+ (EC 1.3.1.9; RXN-9558)
   no enzyme is linked to this step in the database
5. a cis-vaccenoyl-[acp] + H2O => cis-vaccenate + a soluble [acyl-carrier protein] + H+ (EC 3.1.2.14; RXN-9555; location: periplasm (sensu Gram-negative Bacteria), cytosol)
   no enzyme is linked to this step in the database

Genes (2): AL2G34850, AL1G31840
